RNA biosynthesis > organelle machinery > RNA polymerase activities > plastid-encoded RNA polymerase (PEP) complex > essential co-factor components > component PAP7/TAC14
Solanum tuberosum, MapMan bin assignment (PLAZA 5.0)

Identifier: 15.6.1.2.2.7
Parent bin: RNA biosynthesis > organelle machinery > RNA polymerase activities > plastid-encoded RNA polymerase (PEP) complex > essential co-factor components

Genes assigned to this bin (1):
- LOC102593548 (protein PLASTID TRANSCRIPTIONALLY ACTIVE 14)
